DNA replication in Lysobacter daejeonensis GH1-9

Class: Genetic information processing. Proteins placed by automatic annotation (unreviewed entries).

Member: ribonucleoside-diphosphate reductase (EC 1.17.4.1). Genes: N800_15030 (A0A0A0EWB6), N800_15025 (A0A0A0EYD4)
  a 2'-deoxyribonucleoside 5'-diphosphate + [thioredoxin]-disulfide + H2O = a ribonucleoside 5'-diphosphate + [thioredoxin]-dithiol [RHEA:23252]
